allantoin degradation IV (anaerobic) in Chrysoparadoxa australica
Subsystem of phaeogem Chrysoparadoxa australica, a genome-scale metabolic model of Chrysoparadoxa australica. It holds 3 reactions and 4 genes.

1. (S)-Ureidoglycolate:NAD+ oxidoreductase
   (S)-ureidoglycolate + NAD(P)+ -> N-carbamoyl-2-oxoglycine + NAD(P)H + H+  (cytosol)
   Genes: C_australica_Contig_3076_1_1 and C_australica_Contig_10448_1_1 and C_australica_Contig_77_9_2 and C_australica_Contig_8058_1_1

2. cyanase
   carbamate + 2 H+ -> CO2 + ammonium  (cytosol)

3. (S)-Ureidoglycolate:NAD+ oxidoreductase
   (S)-ureidoglycolate + NAD+ -> N-carbamoyl-2-oxoglycine + NADH + H+  (cytosol)
   Genes: C_australica_Contig_3076_1_1 and C_australica_Contig_10448_1_1 and C_australica_Contig_77_9_2 and C_australica_Contig_8058_1_1